Organism: Weissella muntiaci. Proteins placed by automatic annotation (unreviewed entries).

Member: ribonucleoside-diphosphate reductase (EC 1.17.4.1). Genes: nrdE (ESZ50_03680, A0A6C2C898), nrdF (ESZ50_03675, A0A6C2C9R2)
  a 2'-deoxyribonucleoside 5'-diphosphate + [thioredoxin]-disulfide + H2O = a ribonucleoside 5'-diphosphate + [thioredoxin]-dithiol [RHEA:23252]

Pathway: DNA replication (genetic information processing) in Weissella muntiaci.
